Organism: Duffyella gerundensis AR, genome GCF_020342335.1 (Gammaproteobacteria); 6 of 6 orthologous groups of one pathway present.

- RnfA, Na+-translocating ferredoxin:NAD+ oxidoreductase RNF, RnfA subunit (COG4657; EC 7.2.1.2): J9874_RS08325 (WP_067430391.1, 193 aa)
  2 reduced [2Fe-2S]-[ferredoxin] + Na(+)(in) + NAD(+) + H(+) = 2 oxidized [2Fe-2S]-[ferredoxin] + Na(+)(out) + NADH
- RnfB, Na+-translocating ferredoxin:NAD+ oxidoreductase RNF, RnfB subunit (COG2878; EC 7.2.1.2): J9874_RS08330 (WP_067430387.1, 192 aa)
  2 reduced [2Fe-2S]-[ferredoxin] + Na(+)(in) + NAD(+) + H(+) = 2 oxidized [2Fe-2S]-[ferredoxin] + Na(+)(out) + NADH
- RnfC, Na+-translocating ferredoxin:NAD+ oxidoreductase  RNF, RnfC subunit (COG4656; EC 7.2.1.2): J9874_RS08335 (WP_225701713.1, 1078 aa)
  2 reduced [2Fe-2S]-[ferredoxin] + Na(+)(in) + NAD(+) + H(+) = 2 oxidized [2Fe-2S]-[ferredoxin] + Na(+)(out) + NADH
- RnfD, Na+-translocating ferredoxin:NAD+ oxidoreductase  RNF, RnfD subunit (COG4658; EC 7.2.1.2): J9874_RS08340 (WP_187486699.1, 352 aa)
  2 reduced [2Fe-2S]-[ferredoxin] + Na(+)(in) + NAD(+) + H(+) = 2 oxidized [2Fe-2S]-[ferredoxin] + Na(+)(out) + NADH
- RnfE, Na+-translocating ferredoxin:NAD+ oxidoreductase  RNF, RnfE subunit (COG4660; EC 7.2.1.2): J9874_RS08350 (WP_225701714.1, 232 aa)
  2 reduced [2Fe-2S]-[ferredoxin] + Na(+)(in) + NAD(+) + H(+) = 2 oxidized [2Fe-2S]-[ferredoxin] + Na(+)(out) + NADH
- RnfG, Na+-translocating ferredoxin:NAD+ oxidoreductase RNF, RnfG subunit (COG4659; EC 7.2.1.2): J9874_RS08345 (WP_067430381.1, 210 aa)
  2 reduced [2Fe-2S]-[ferredoxin] + Na(+)(in) + NAD(+) + H(+) = 2 oxidized [2Fe-2S]-[ferredoxin] + Na(+)(out) + NADH

Pathway or system: Na+-translocating Fd:NADH oxidoreductase.
